Porphyrin metabolism - Allomuricauda ruestringensis
KEGG pathway mrs00860
Organism: Allomuricauda ruestringensis (Prokaryotes > Bacteria > Bacteroidota > Flagellimonas)
The steps and any description are KEGG's general ones. This genome's genes are matched to them by orthology.
Class: Metabolism > Metabolism of cofactors and vitamins

[Heme biosynthesis, plants and bacteria, glutamate => heme (module M00121, complete in this genome)]
(1) L-Glutamate => L-Glutamyl-tRNA(Glu). tRNA(Glu) + L-Glutamate + ATP <=> L-Glutamyl-tRNA(Glu) + Diphosphate + AMP (R05578, EC 6.1.1.17). Catalysed by glutamyl-tRNA synthetase: Murru_1329.
(2) L-Glutamyl-tRNA(Glu) => (S)-4-Amino-5-oxopentanoate. L-Glutamyl-tRNA(Glu) + NADPH + H+ <=> (S)-4-Amino-5-oxopentanoate + tRNA(Glu) + NADP+ (R04109, EC 1.2.1.70). Catalysed by glutamyl-tRNA reductase: Murru_1491.
(3) (S)-4-Amino-5-oxopentanoate => 5-Aminolevulinate. 5-Aminolevulinate <=> (S)-4-Amino-5-oxopentanoate (R02272, EC 5.4.3.8). Catalysed by glutamate-1-semialdehyde 2,1-aminomutase: Murru_0800.
(4) 5-Aminolevulinate => Porphobilinogen. 2 5-Aminolevulinate <=> Porphobilinogen + 2 H2O (R00036, EC 4.2.1.24). Catalysed by porphobilinogen synthase: Murru_1482.
(5) Porphobilinogen => Hydroxymethylbilane. 4 Porphobilinogen + H2O <=> Hydroxymethylbilane + 4 Ammonia (R00084, EC 2.5.1.61). Catalysed by hydroxymethylbilane synthase: Murru_1490.
(6) Hydroxymethylbilane => Uroporphyrinogen III. Hydroxymethylbilane <=> Uroporphyrinogen III + H2O (R03165, EC 4.2.1.75). Catalysed by uroporphyrinogen-III synthase: Murru_0997, Murru_1489.
(7) Uroporphyrinogen III => Coproporphyrinogen III. Uroporphyrinogen III <=> Coproporphyrinogen III + 4 CO2 (R03197, EC 4.1.1.37). Catalysed by uroporphyrinogen decarboxylase: Murru_1488.
(8) Coproporphyrinogen III => Protoporphyrinogen IX. Coproporphyrinogen III + Oxygen <=> Protoporphyrinogen IX + 2 CO2 + 2 H2O (R03220, EC 1.3.3.3). Catalysed by coproporphyrinogen III oxidase: Murru_1486. Alternatively: Coproporphyrinogen III + 2 S-Adenosyl-L-methionine <=> Protoporphyrinogen IX + 2 CO2 + 2 L-Methionine + 2 5'-Deoxyadenosine (R06895, EC 1.3.98.3). Catalysed by oxygen-independent coproporphyrinogen III oxidase: Murru_1785.
(9) Protoporphyrinogen IX => Protoporphyrin. Protoporphyrinogen IX + 3 Quinone <=> Protoporphyrin + 3 Hydroquinone (R09489, EC 1.3.5.3). Catalysed by menaquinone-dependent protoporphyrinogen oxidase: Murru_0458. Alternatively: Protoporphyrinogen IX + 3 Acceptor <=> Protoporphyrin + 3 Reduced acceptor (R12605, EC 1.3.99.-). Catalysed by protoporphyrinogen IX oxidase: Murru_1416.
(10) Protoporphyrin => Heme. Protoporphyrin + Fe2+ <=> Heme + 2 H+ (R00310, EC 4.98.1.1). Catalysed by protoporphyrin/coproporphyrin ferrochelatase: Murru_1496.

[Siroheme biosynthesis, glutamyl-tRNA => siroheme (module M00846, partly present)]
(1) L-Glutamyl-tRNA(Glu) => (S)-4-Amino-5-oxopentanoate. Reaction R04109 (Murru_1491), as in step 2 of module M00121.
(2) (S)-4-Amino-5-oxopentanoate => 5-Aminolevulinate. Reaction R02272 (Murru_0800), as in step 3 of module M00121.
(3) 5-Aminolevulinate => Porphobilinogen. Reaction R00036 (Murru_1482), as in step 4 of module M00121.
(4) Porphobilinogen => Hydroxymethylbilane. Reaction R00084 (Murru_1490), as in step 5 of module M00121.
(5) Hydroxymethylbilane => Uroporphyrinogen III. Reaction R03165 (Murru_0997, Murru_1489), as in step 6 of module M00121.
(6) Uroporphyrinogen III => Precorrin 2. 2 S-Adenosyl-L-methionine + Uroporphyrinogen III <=> 2 S-Adenosyl-L-homocysteine + Precorrin 2 (R03194, EC 2.1.1.107). Catalysed by uroporphyrin-III C-methyltransferase: Murru_1962, Murru_2740.
(7) Precorrin 2 => Sirohydrochlorin. Precorrin 2 + NAD+ <=> Sirohydrochlorin + NADH + H+ (R03947, EC 1.3.1.76). Catalysed by precorrin-2 dehydrogenase: Murru_1681.
(8) Sirohydrochlorin => Siroheme. Reaction R02864. No gene is listed for this step.

[Further reactions]
- Cob(II)yrinate a,c diamide => Adenosyl cobyrinate a,c diamide. 2 ATP + 2 Cob(II)yrinate a,c diamide + [Reduced NADPH---hemoprotein reductase] <=> 2 Triphosphate + 2 Adenosyl cobyrinate a,c diamide + [Oxidized NADPH---hemoprotein reductase] (R12184, EC 2.5.1.17). Catalysed by cob(I)alamin adenosyltransferase: Murru_0311.
- Coproporphyrin III => Fe-coproporphyrin III. Fe-coproporphyrin III + 2 H+ <=> Coproporphyrin III + Fe2+ (R11329, EC 4.99.1.9). Catalysed by protoporphyrin/coproporphyrin ferrochelatase: Murru_1496.
- Cob(I)yrinate a,c diamide => Adenosyl cobyrinate a,c diamide. Cob(I)yrinate a,c diamide + ATP <=> Adenosyl cobyrinate a,c diamide + Triphosphate (R05220, EC 2.5.1.17). Catalysed by cob(I)alamin adenosyltransferase: Murru_0311.
- Uroporphyrinogen I => Coproporphyrinogen I. Uroporphyrinogen I <=> Coproporphyrinogen I + 4 CO2 (R04972, EC 4.1.1.37). Catalysed by uroporphyrinogen decarboxylase: Murru_1488.
- Protoporphyrin => Magnesium protoporphyrin. ATP + Protoporphyrin + Magnesium cation + H2O <=> ADP + Orthophosphate + Magnesium protoporphyrin + 2 H+ (R03877, EC 6.6.1.1). Catalysed by magnesium chelatase subunit I: Murru_3123.
- Heme => Heme O. Heme + H2O + trans,trans-Farnesyl diphosphate <=> Heme O + Diphosphate (R07411, EC 2.5.1.141). Catalysed by heme o synthase: Murru_1872.
- Cob(I)alamin => Cobamide coenzyme. ATP + Cob(I)alamin <=> Triphosphate + Cobamide coenzyme (R01492, EC 2.5.1.17). Catalysed by cob(I)alamin adenosyltransferase: Murru_0311.
- Cobinamide => Adenosyl cobinamide. ATP + Cobinamide <=> Triphosphate + Adenosyl cobinamide (R07268, EC 2.5.1.17). Catalysed by cob(I)alamin adenosyltransferase: Murru_0311.

[Other genes on the map]
- Murru_0343: Heme

[Modules complete in this genome]
- Heme biosynthesis, plants and bacteria, glutamate => heme (M00121)
